EMBL GEMs Serinicoccus profundi MCCC 1A05965: Amino Acid Metabolism
Organism: Serinicoccus profundi MCCC 1A05965
4 reactions and 5 genes.
The model file names no subsystems; reactions are grouped by the subsystem or pathway that their identifiers have in BiGG, VMH, KEGG or MetaCyc, so a group may be only a fragment of its pathway.

reaction | equation | compartment | EC | gene rule | PMID
ALAD_L: L-alanine dehydrogenase | L-Alanine + H2O + Nicotinamide adenine dinucleotide -> H+ + Nicotinamide adenine dinucleotide - reduced + Ammonium + Pyruvate | cytosol | 1.4.1.1 | WP_010146704.1 | -
PLPS: Pyridoxal-5-phosphate synthase | Glyceraldehyde 3-phosphate + L-Glutamine + Alpha-D-Ribose 5-phosphate -> L-Glutamate + H+ + 3 H2O + Phosphate + Pyridoxal 5'-phosphate | cytosol | - | WP_010149404.1 and WP_010149418.1 | -
ORNTAC: Ornithine transacetylase | N2-Acetyl-L-ornithine + L-Glutamate <-> N-Acetyl-L-glutamate + Ornithine | cytosol | 2.3.1.35 | WP_010146940.1 | -
PUTA3 | L-Glutamate 5-semialdehyde + H2O + Nicotinamide adenine dinucleotide -> L-Glutamate + 2 H+ + Nicotinamide adenine dinucleotide - reduced | cytosol | 1.2.1.88 | WP_010146430.1 | -

Genes: WP_010146704.1, WP_010146940.1, WP_010149404.1, WP_010149418.1, WP_010146430.1